Pyruvate fermentation to lactate in Pontibacillus halophilus JSM 076056 = DSM 19796

Class: Fermentation. Proteins placed by automatic annotation (unreviewed entries).

Sub-pathway: (S)-lactate from pyruvate
Step 1 of 1: L-lactate dehydrogenase (EC 1.1.1.27). Genes: ldh (N781_05685, A0A0A5GI20), ldh (N781_00565, A0A0A5ID12)
  (S)-lactate + NAD(+) = pyruvate + NADH + H(+) [RHEA:23444]
